Caprolactam degradation - Marinobacter psychrophilus
KEGG pathway mpq00930
Organism: Marinobacter psychrophilus (Prokaryotes > Bacteria > other Gammaproteobacteria > Marinobacter)
The steps and any description are KEGG's general ones. This genome's genes are matched to them by orthology.
Class: Metabolism > Xenobiotics biodegradation and metabolism

[Reactions]
* 5-Carboxy-2-pentenoyl-CoA => (3S)-3-Hydroxyadipyl-CoA. 5-Carboxy-2-pentenoyl-CoA + H2O <=> (3S)-3-Hydroxyadipyl-CoA (R06942, EC 4.2.1.17). Catalysed by enoyl-CoA hydratase: ABA45_15595; 3-hydroxyacyl-CoA dehydrogenase / enoyl-CoA hydratase / 3-hydroxybutyryl-CoA epimerase / enoyl-CoA isomerase: fadB (ABA45_08125).
* (3S)-3-Hydroxyadipyl-CoA => 3-Oxoadipyl-CoA. (3S)-3-Hydroxyadipyl-CoA + NAD+ <=> 3-Oxoadipyl-CoA + NADH + H+ (R06941, EC 1.1.1.35). Catalysed by 3-hydroxyacyl-CoA dehydrogenase / enoyl-CoA hydratase / 3-hydroxybutyryl-CoA epimerase / enoyl-CoA isomerase: fadB.
* Cyclohexane => Cyclohexanol. Cyclohexane + Oxygen + NADH + H+ <=> Cyclohexanol + NAD+ + H2O (R06945, EC 1.14.15.3). Catalysed by alkane 1-monooxygenase: ABA45_07610.
